Ascorbate and aldarate metabolism - Chryseobacterium camelliae
KEGG pathway ccab00053
Organism: Chryseobacterium camelliae (Prokaryotes > Bacteria > Bacteroidota > Chryseobacterium)
Projected from a reference pathway through KEGG orthologs, so not all of it need apply to this organism.
Class: Metabolism > Carbohydrate metabolism

UDP-GlcA/GalA biosynthesis, UDP-Glc => UDP-GlcA => UDP-GalA (module M00999, complete in this genome):
(1) UDP-glucose => UDP-glucuronate. UDP-glucose + H2O + 2 NAD+ <=> UDP-glucuronate + 2 NADH + 2 H+ (R00286, EC 1.1.1.22). Catalysed by UDPglucose 6-dehydrogenase: PFY12_10985.
(2) UDP-glucuronate <=> UDP-D-galacturonate (R01385, EC 5.1.3.6). Catalysed by UDP-glucuronate 4-epimerase: PFY12_08980.

Further reactions:
  L-Gulonate <=> L-Gulono-1,4-lactone. L-Gulono-1,4-lactone + H2O <=> L-Gulonate (R02933, EC 3.1.1.17). Catalysed by gluconolactonase: PFY12_15400.
  GDP-mannose <=> GDP-L-galactose (R00889, EC 5.1.3.18). Catalysed by GDP-D-mannose 3', 5'-epimerase: PFY12_05265.
  GDP-mannose <=> GDP-L-gulose (R07672, EC 5.1.3.18). Catalysed by GDP-D-mannose 3', 5'-epimerase: PFY12_05265.
  GDP-L-gulose <=> GDP-L-galactose (R07673, EC 5.1.3.-). Catalysed by GDP-D-mannose 3', 5'-epimerase: PFY12_05265.

Modules complete in this genome:
  UDP-GlcA/GalA biosynthesis, UDP-Glc => UDP-GlcA => UDP-GalA (M00999)
